L-serine biosynthesis in Knoellia locipacati

Class: Amino-acid biosynthesis. Proteins placed by automatic annotation (unreviewed entries).

Sub-pathway: L-serine from 3-phospho-D-glycerate
Step 1 of 3: phosphoglycerate dehydrogenase (EC 1.1.1.95); 2-oxoglutarate reductase (EC 1.1.1.399). Genes: KLO01_02090 (A0A512SW25)
  (2R)-3-phosphoglycerate + NAD(+) = 3-phosphooxypyruvate + NADH + H(+) [RHEA:12641]
  (R)-2-hydroxyglutarate + NAD(+) = 2-oxoglutarate + NADH + H(+) [RHEA:49612]
Step 2 of 3: phosphoserine transaminase (EC 2.6.1.52). Genes: serC (KLO01_06780, A0A512SXF9)
  O-phospho-L-serine + 2-oxoglutarate = 3-phosphooxypyruvate + L-glutamate [RHEA:14329]
  4-(phosphooxy)-L-threonine + 2-oxoglutarate = (R)-3-hydroxy-2-oxo-4-phosphooxybutanoate + L-glutamate [RHEA:16573]
Step 3 of 3: phosphoserine phosphatase (EC 3.1.3.3). Genes: KLO01_25250 (A0A512T2M8)
  O-phospho-L-serine + H2O = L-serine + phosphate [RHEA:21208]
  O-phospho-D-serine + H2O = D-serine + phosphate [RHEA:24873]
